Fe-Mo cofactor biosynthesis in Fluviicola chungangensis

Class: Cofactor biosynthesis. Proteins placed by automatic annotation (unreviewed entries).

Other members. Genes: FO442_07750 (A0A556N0T1)
